(R)-pantothenate biosynthesis in Candidatus Sulfurimonas marisnigri

Class: Cofactor biosynthesis. Proteins placed by automatic annotation (unreviewed entries).

Sub-pathway: (R)-pantoate from 3-methyl-2-oxobutanoate
Step 1 of 2: 3-methyl-2-oxobutanoate hydroxymethyltransferase (EC 2.1.2.11). Genes: panB (HUE87_02510, A0A7S7M0Z2)
  (6R)-5,10-methylene-5,6,7,8-tetrahydrofolate + 3-methyl-2-oxobutanoate + H2O = 2-dehydropantoate + (6S)-5,6,7,8-tetrahydrofolate [RHEA:11824]

Sub-pathway: beta-alanine from L-aspartate
Step 1 of 1: aspartate 1-decarboxylase (EC 4.1.1.11). Genes: panD (HUE87_01375, A0A7S7RQU4)
  L-aspartate + H(+) = beta-alanine + CO2 [RHEA:19497]

Sub-pathway: (R)-pantothenate from (R)-pantoate and beta-alanine
Step 1 of 1: pantoate--beta-alanine ligase (AMP-forming) (EC 6.3.2.1). Genes: panC (HUE87_01570, A0A7S7M0S2)
  (R)-pantoate + beta-alanine + ATP = (R)-pantothenate + AMP + diphosphate + H(+) [RHEA:10912]
